A KEGG organism pathway
Organism: Vigna umbellata (ricebean) (Eukaryotes > Plants > Eudicots > Pea family)
The steps and any description are KEGG's general ones. This genome's genes are matched to them by orthology.

## Reaction sequence 1
(1) L-Glutamate => L-Glutamyl-tRNA(Glu). tRNA(Glu) + L-Glutamate + ATP <=> L-Glutamyl-tRNA(Glu) + Diphosphate + AMP (R05578, EC 6.1.1.17). Catalysed by glutamyl-tRNA synthetase: 124848537, 124843615.
(2) L-Glutamyl-tRNA(Glu) => (S)-4-Amino-5-oxopentanoate. L-Glutamyl-tRNA(Glu) + NADPH + H+ <=> (S)-4-Amino-5-oxopentanoate + tRNA(Glu) + NADP+ (R04109, EC 1.2.1.70). Catalysed by glutamyl-tRNA reductase: LOC124828682 (124828682), LOC124828683 (124828683), LOC124842087 (124842087), LOC124831860 (124831860).
(3) (S)-4-Amino-5-oxopentanoate => 5-Aminolevulinate. 5-Aminolevulinate <=> (S)-4-Amino-5-oxopentanoate (R02272, EC 5.4.3.8). Catalysed by glutamate-1-semialdehyde 2,1-aminomutase: 124832241, 124832243.
(4) 5-Aminolevulinate => Porphobilinogen. 2 5-Aminolevulinate <=> Porphobilinogen + 2 H2O (R00036, EC 4.2.1.24). Catalysed by porphobilinogen synthase: 124842912, 124842914.
(5) Porphobilinogen => Hydroxymethylbilane. 4 Porphobilinogen + H2O <=> Hydroxymethylbilane + 4 Ammonia (R00084, EC 2.5.1.61). Catalysed by hydroxymethylbilane synthase: 124841362, 124831544.
(6) Hydroxymethylbilane => Uroporphyrinogen III. Hydroxymethylbilane <=> Uroporphyrinogen III + H2O (R03165, EC 4.2.1.75). Catalysed by uroporphyrinogen-III synthase: HEMD (124823095).
(7) Uroporphyrinogen III => Coproporphyrinogen III. Uroporphyrinogen III <=> Coproporphyrinogen III + 4 CO2 (R03197, EC 4.1.1.37). Catalysed by uroporphyrinogen decarboxylase: 124836025, HEME1 (124849099).
(8) Coproporphyrinogen III => Protoporphyrinogen IX. Coproporphyrinogen III + Oxygen <=> Protoporphyrinogen IX + 2 CO2 + 2 H2O (R03220, EC 1.3.3.3). Catalysed by coproporphyrinogen III oxidase: 124835201.
(9) Protoporphyrinogen IX => Protoporphyrin. Protoporphyrinogen IX + 3 Oxygen <=> Protoporphyrin + 3 Hydrogen peroxide (R03222, EC 1.3.3.4). Catalysed by protoporphyrinogen/coproporphyrinogen III oxidase: HEMG2 (124845356), PPOX (124837554).
(10) Protoporphyrin => Heme. Protoporphyrin + Fe2+ <=> Heme + 2 H+ (R00310, EC 4.98.1.1). Catalysed by protoporphyrin/coproporphyrin ferrochelatase: 124820877, 124834519, 124839025.

## Reaction sequence 2 (genes listed for only part of it)
(1) L-Glutamyl-tRNA(Glu) => (S)-4-Amino-5-oxopentanoate. Reaction R04109 (LOC124828682, LOC124828683, LOC124842087, LOC124831860), as in step 2 of reaction sequence 1.
(2) (S)-4-Amino-5-oxopentanoate => 5-Aminolevulinate. Reaction R02272 (124832241, 124832243), as in step 3 of reaction sequence 1.
(3) 5-Aminolevulinate => Porphobilinogen. Reaction R00036 (124842912, 124842914), as in step 4 of reaction sequence 1.
(4) Porphobilinogen => Hydroxymethylbilane. Reaction R00084 (124841362, 124831544), as in step 5 of reaction sequence 1.
(5) Hydroxymethylbilane => Uroporphyrinogen III. Reaction R03165 (HEMD), as in step 6 of reaction sequence 1.
(6) Uroporphyrinogen III => Coproporphyrinogen III. Reaction R03197 (124836025, HEME1), as in step 7 of reaction sequence 1.
(7) Coproporphyrinogen III => Coproporphyrin III. Coproporphyrinogen III + 3 Oxygen <=> Coproporphyrin III + 3 Hydrogen peroxide (R04178, EC 1.3.3.15). Catalysed by protoporphyrinogen/coproporphyrinogen III oxidase: HEMG2, PPOX.
(8) Coproporphyrin III => Fe-coproporphyrin III. Fe-coproporphyrin III + 2 H+ <=> Coproporphyrin III + Fe2+ (R11329, EC 4.99.1.9). Catalysed by protoporphyrin/coproporphyrin ferrochelatase: 124820877, 124834519, 124839025.
(9) Fe-coproporphyrin III => Heme. Reaction R11522. No gene is listed for this step.

## Reaction sequence 3 (genes listed for only part of it)
(1) L-Glutamyl-tRNA(Glu) => (S)-4-Amino-5-oxopentanoate. Reaction R04109 (LOC124828682, LOC124828683, LOC124842087, LOC124831860), as in step 2 of reaction sequence 1.
(2) (S)-4-Amino-5-oxopentanoate => 5-Aminolevulinate. Reaction R02272 (124832241, 124832243), as in step 3 of reaction sequence 1.
(3) 5-Aminolevulinate => Porphobilinogen. Reaction R00036 (124842912, 124842914), as in step 4 of reaction sequence 1.
(4) Porphobilinogen => Hydroxymethylbilane. Reaction R00084 (124841362, 124831544), as in step 5 of reaction sequence 1.
(5) Hydroxymethylbilane => Uroporphyrinogen III. Reaction R03165 (HEMD), as in step 6 of reaction sequence 1.
(6) Uroporphyrinogen III => Precorrin 2. 2 S-Adenosyl-L-methionine + Uroporphyrinogen III <=> 2 S-Adenosyl-L-homocysteine + Precorrin 2 (R03194, EC 2.1.1.107). Catalysed by uroporphyrin-III C-methyltransferase: UPM1 (124840402), 124840403.
(7) Precorrin 2 => Sirohydrochlorin. Reaction R03947. No gene is listed for this step.
(8) Sirohydrochlorin => Siroheme. Siroheme + 2 H+ <=> Fe2+ + Sirohydrochlorin (R02864, EC 4.99.1.4). Catalysed by sirohydrochlorin ferrochelatase: SIRB (124823623).

## Further reactions
- Uroporphyrinogen I => Coproporphyrinogen I. Uroporphyrinogen I <=> Coproporphyrinogen I + 4 CO2 (R04972, EC 4.1.1.37). Catalysed by uroporphyrinogen decarboxylase: 124836025, HEME1.
- Protoporphyrin => Magnesium protoporphyrin. ATP + Protoporphyrin + Magnesium cation + H2O <=> ADP + Orthophosphate + Magnesium protoporphyrin + 2 H+ (R03877, EC 6.6.1.1). Catalysed by magnesium chelatase subunit H: GUN5 (124825047); magnesium chelatase subunit D: ALB1 (124831940); magnesium chelatase subunit I: 124833174, 124830572.
- Magnesium protoporphyrin => Magnesium protoporphyrin monomethyl ester. S-Adenosyl-L-methionine + Magnesium protoporphyrin <=> S-Adenosyl-L-homocysteine + Magnesium protoporphyrin monomethyl ester (R04237, EC 2.1.1.11). Catalysed by magnesium-protoporphyrin O-methyltransferase: CHLM (124827425).
- Magnesium protoporphyrin monomethyl ester => 13(1)-Hydroxy-magnesium-protoporphyrin IX 13-monomethyl ester. Magnesium protoporphyrin monomethyl ester + NADPH + H+ + Oxygen <=> 13(1)-Hydroxy-magnesium-protoporphyrin IX 13-monomethyl ester + NADP+ + H2O (R06265, EC 1.14.13.81). Catalysed by magnesium-protoporphyrin IX monomethyl ester (oxidative) cyclase: 124835461.
- 13(1)-Hydroxy-magnesium-protoporphyrin IX 13-monomethyl ester => 13(1)-Oxo-magnesium-protoporphyrin IX 13-monomethyl ester. 13(1)-Hydroxy-magnesium-protoporphyrin IX 13-monomethyl ester + NADPH + H+ + Oxygen <=> 13(1)-Oxo-magnesium-protoporphyrin IX 13-monomethyl ester + NADP+ + 2 H2O (R06266, EC 1.14.13.81). Catalysed by magnesium-protoporphyrin IX monomethyl ester (oxidative) cyclase: 124835461.
- 13(1)-Oxo-magnesium-protoporphyrin IX 13-monomethyl ester => Divinylprotochlorophyllide. 13(1)-Oxo-magnesium-protoporphyrin IX 13-monomethyl ester + NADPH + H+ + Oxygen <=> Divinylprotochlorophyllide + NADP+ + 2 H2O (R06267, EC 1.14.13.81). Catalysed by magnesium-protoporphyrin IX monomethyl ester (oxidative) cyclase: 124835461.
- Protochlorophyllide => Chlorophyllide. Chlorophyllide + NADP+ <=> Protochlorophyllide + NADPH + H+ (R03845, EC 1.3.1.33). Catalysed by protochlorophyllide reductase: 124820536, 124831226.
- Chlorophyllide => Chlorophyll a. Chlorophyllide + Phytyl diphosphate <=> Chlorophyll a + Diphosphate (R06284, EC 2.5.1.62). Catalysed by chlorophyll/bacteriochlorophyll a synthase: G4 (124836463).
- Chlorophyll a => Chlorophyllide. Chlorophyll a + H2O <=> Chlorophyllide + Phytol (R05618, EC 3.1.1.14). Catalysed by chlorophyllase: LOC124824349 (124824349), CLH2 (124838183), LOC124831168 (124831168).
- Chlorophyllide => 7(1)-Hydroxychlorophyllide a. Chlorophyllide + Oxygen + NADPH + H+ <=> 7(1)-Hydroxychlorophyllide a + H2O + NADP+ (R08203, EC 1.14.13.122). Catalysed by chlorophyllide a oxygenase: CH1 (124835808).
- 7(1)-Hydroxychlorophyllide a => Chlorophyllide b. 7(1)-Hydroxychlorophyllide a + Oxygen + NADPH + H+ <=> Chlorophyllide b + 2 H2O + NADP+ (R08204, EC 1.14.13.122). Catalysed by chlorophyllide a oxygenase: CH1.
- Chlorophyllide b => 7(1)-Hydroxychlorophyllide a. 7(1)-Hydroxychlorophyllide a + NAD+ <=> Chlorophyllide b + NADH + H+ (R08914, EC 1.1.1.294). Catalysed by chlorophyll(ide) b reductase: NOL (124845146), 124839254.
- Chlorophyllide => Pheophorbide a. Chlorophyllide + 2 H+ <=> Pheophorbide a + Magnesium cation (R09033, EC 4.99.1.10). Catalysed by magnesium dechelatase: 124835055, LOC124835056 (124835056), LOC124836970 (124836970).
- Pheophorbide a => Red chlorophyll catabolite. Pheophorbide a + 2 Reduced ferredoxin + 2 H+ + Oxygen <=> Red chlorophyll catabolite + 2 Oxidized ferredoxin (R08921, EC 1.14.15.17). Catalysed by pheophorbide a oxygenase: ACD1 (124833785), 124839672.
- Red chlorophyll catabolite => Primary fluorescent chlorophyll catabolite. Primary fluorescent chlorophyll catabolite + 2 Oxidized ferredoxin <=> Red chlorophyll catabolite + 2 Reduced ferredoxin + 2 H+ (R09032, EC 1.3.7.12). Catalysed by red chlorophyll catabolite reductase: 124843433.
- Bacteriochlorophyllide b => Geranylgeranyl bacteriochlorophyllide b. Bacteriochlorophyllide b + Geranylgeranyl diphosphate <=> Geranylgeranyl bacteriochlorophyllide b + Diphosphate (R11517, EC 2.5.1.133). Catalysed by chlorophyll/bacteriochlorophyll a synthase: G4.
- Geranylgeranyl bacteriochlorophyllide b => Bacteriochlorophyll b. Geranylgeranyl bacteriochlorophyllide b + 3 NADPH + 3 H+ <=> Bacteriochlorophyll b + 3 NADP+ (R11518, EC 1.3.1.111). Catalysed by geranylgeranyl diphosphate/geranylgeranyl-bacteriochlorophyllide a reductase: 124826967.
- Bacteriochlorophyllide a => Geranylgeranyl bacteriochlorophyllide a. Geranylgeranyl diphosphate + Bacteriochlorophyllide a <=> Geranylgeranyl bacteriochlorophyllide a + Diphosphate (R11514, EC 2.5.1.133). Catalysed by chlorophyll/bacteriochlorophyll a synthase: G4.
- Geranylgeranyl bacteriochlorophyllide a => Bacteriochlorophyll a. Bacteriochlorophyll a + 3 NADP+ <=> Geranylgeranyl bacteriochlorophyllide a + 3 NADPH + 3 H+ (R11226, EC 1.3.1.111). Catalysed by geranylgeranyl diphosphate/geranylgeranyl-bacteriochlorophyllide a reductase: 124826967.
- Chlorophyllide b => 7(1)-Hydroxychlorophyllide a. 7(1)-Hydroxychlorophyllide a + NADP+ <=> Chlorophyllide b + NADPH + H+ (R08915, EC 1.1.1.294). Catalysed by chlorophyll(ide) b reductase: NOL, 124839254.
- Chlorophyllide b => Chlorophyll b. Chlorophyllide b + Phytyl diphosphate <=> Chlorophyll b + Diphosphate (R09067, EC 2.5.1.62). Catalysed by chlorophyll/bacteriochlorophyll a synthase: G4.
- Chlorophyll b => Chlorophyllide b. Chlorophyll b + H2O <=> Chlorophyllide b + Phytol (R09068, EC 3.1.1.14). Catalysed by chlorophyllase: LOC124824349, CLH2, LOC124831168.
- Chlorophyll b => 7(1)-Hydroxychlorophyll a. 7(1)-Hydroxychlorophyll a + NAD+ <=> Chlorophyll b + NADH + H+ (R09069, EC 1.1.1.294). Catalysed by chlorophyll(ide) b reductase: NOL, 124839254.
- 7(1)-Hydroxychlorophyll a => Chlorophyll a. 7(1)-Hydroxychlorophyll a + 2 Reduced ferredoxin + 2 H+ <=> Chlorophyll a + 2 Oxidized ferredoxin + H2O (R09071, EC 1.17.7.2). Catalysed by 7-hydroxymethyl chlorophyll a reductase: HCAR (124844422).
- Chlorophyll a => Pheophytin a. Chlorophyll a + 2 H+ <=> Pheophytin a + Magnesium cation (R08584, EC 4.99.1.10). Catalysed by magnesium dechelatase: 124835055, LOC124835056, LOC124836970.
- Chlorophyll b => 7(1)-Hydroxychlorophyll a. 7(1)-Hydroxychlorophyll a + NADP+ <=> Chlorophyll b + NADPH + H+ (R09070, EC 1.1.1.294). Catalysed by chlorophyll(ide) b reductase: NOL, 124839254.
- Divinylprotochlorophyllide => Divinyl chlorophyllide a. Divinyl chlorophyllide a + NADP+ <=> Divinylprotochlorophyllide + NADPH + H+ (R06286, EC 1.3.1.33). Catalysed by protochlorophyllide reductase: 124820536, 124831226.
- Divinyl chlorophyllide a => Chlorophyllide. Divinyl chlorophyllide a + NADPH + H+ <=> Chlorophyllide + NADP+ (R06272, EC 1.3.1.75). Catalysed by divinyl chlorophyllide a 8-vinyl-reductase: PCB2 (124828621).
- Divinylprotochlorophyllide => Protochlorophyllide. Divinylprotochlorophyllide + NADPH + H+ <=> Protochlorophyllide + NADP+ (R06896, EC 1.3.1.75). Catalysed by divinyl chlorophyllide a 8-vinyl-reductase: PCB2.
- Fe2+ => Fe3+. Oxygen + 4 Fe2+ + 4 H+ <=> 4 Fe3+ + 2 H2O (R00078, EC 1.16.3.1). Catalysed by ferritin heavy chain: 124834500, 124823340, 124848266, 124843066, 124843067; frataxin: FH (124826166).
- Heme => Heme O. Heme + H2O + trans,trans-Farnesyl diphosphate <=> Heme O + Diphosphate (R07411, EC 2.5.1.141). Catalysed by heme o synthase: COX10 (124828685), 124828686.
- Heme => Biliverdin + Fe2+. Heme + 6 Reduced ferredoxin + 3 Oxygen + 6 H+ <=> Biliverdin + Fe2+ + CO + 6 Oxidized ferredoxin + 3 H2O (R11579, EC 1.14.15.20). Catalysed by heme oxygenase (biliverdin-producing, ferredoxin): 124848178.

## Compounds on the reference map, across all species
L-Glutamate; Heme; Glycine; L-Threonine; Cobamide coenzyme; 5-Aminolevulinate; Bilirubin; Biliverdin; Cytochrome c; Cob(II)alamin; Siroheme; Cob(I)alamin; Porphobilinogen; Aquacob(III)alamin; Hydroxymethylbilane; Uroporphyrinogen III; Protoporphyrinogen IX; Hemoglobin; Chlorophyllide; Protoporphyrin; Precorrin 2; Uroporphyrin III; 4,5-Dioxopentanoate; Cyanocobalamin; Protochlorophyllide; L-Glutamyl-tRNA(Glu); Transferrin[Fe(II)]2; Dimethylbenzimidazole; Transferrin[Fe(III)]2; (R)-1-Aminopropan-2-ol; Coproporphyrinogen III; Aminoimidazole ribotide; Magnesium protoporphyrin; (S)-4-Amino-5-oxopentanoate; D-1-Aminopropan-2-ol O-phosphate; Magnesium protoporphyrin monomethyl ester; N1-(5-Phospho-alpha-D-ribosyl)-5,6-dimethylbenzimidazole; Chlorophyll a; Chlorophyll b; Uroporphyrinogen I; Uroporphyrin I; Coproporphyrinogen I; Coproporphyrin I; Coproporphyrin III; Precorrin 3A; Cobyrinate; Cobinamide; alpha-Ribazole; Coenzyme F430; Sirohydrochlorin; Apoferritin; Apotransferrin; Oxyhemoglobin; Myoglobin; Cytochrome a; Catalase; Peroxidase; (3Z)-Phycocyanobilin; Bilirubin beta-diglucuronide; L-Urobilinogen; I-Urobilinogen; D-Urobilinogen; L-Urobilin; Urobilin; D-Urobilin; Pheophytin a; Bacteriopheophytin; (3Z)-Phycoerythrobilin; (3Z)-Phytochromobilin; Precorrin 6Y; Precorrin 6X; Hydrogenobyrinate; Precorrin 3B; Precorrin 4; Precorrin 8X; Precorrin 5; Hydrogenobyrinate a,c diamide; Cob(II)yrinate a,c diamide; Cob(I)yrinate a,c diamide; Adenosyl cobyrinate a,c diamide; Adenosyl cobyrinate hexaamide; Adenosyl cobinamide; Adenosyl cobinamide phosphate; Adenosine-GDP-cobinamide; Bacteriochlorophyll a; Bacteriochlorophyll b; Cobalt-sirohydrochlorin; Cobalt-precorrin 4; Cobalt-precorrin 6; Cobalt-dihydro-precorrin 6; Cobalt-precorrin 8; 15,16-Dihydrobiliverdin; 13(1)-Hydroxy-magnesium-protoporphyrin IX 13-monomethyl ester; 13(1)-Oxo-magnesium-protoporphyrin IX 13-monomethyl ester; Divinylprotochlorophyllide; Divinyl chlorophyllide a; Divinylchlorophyll a; Zn-Bacteriochlorophyll a; L-Threonine O-3-phosphate; Fe2+; Fe3+; Heme A; Heme O; Cobalt-precorrin 5A; Cobalt-precorrin 5B; Cobalt-precorrin 7; 7(1)-Hydroxychlorophyllide a; Chlorophyllide b; Cobalt-factor III; Pheophorbide a; Red chlorophyll catabolite; Pyropheophorbide a; Primary fluorescent chlorophyll catabolite; 7(1)-Hydroxychlorophyll a; 3-Vinylbacteriochlorophyllide a; 3-Hydroxyethylbacteriochlorophyllide a; 3-Hydroxyethylchlorophyllide a; Bacteriochlorophyllide a; Bacteriochlorophyllide b; 8-Ethyl-12-methyl-3-vinylbacteriochlorophyllide d; Bacteriochlorophyllide d; Bacteriochlorophyllide c; Bacteriochlorophyll d; Bacteriochlorophyll c; Ferritin; 5-Oxo-delta-bilirubin; Geranylgeranyl bacteriochlorophyllide a; Fe-coproporphyrin III; 8,12-Diethyl-3-vinylbacteriochlorophyllide d; 12-Ethyl-8-propyl-3-vinylbacteriochlorophyllide d; 12-Ethyl-8-isobutyl-3-vinylbacteriochlorophyllide d; 8-Ethyl-12-methylbacteriochlorophyllide d; 8,12-Diethylbacteriochlorophyllide d; 12-Ethyl-8-propylbacteriochlorophyllide d; 12-Ethyl-8-isobutylbacteriochlorophyllide d; Geranylgeranyl bacteriochlorophyllide b; Nickel-sirohydrochlorin; Nickel-sirohydrochlorin a,c-diamide; 15,17(3)-Seco-F430-17(3)-acid; Bacteriochlorophyllide e; Biliverdin-IX-delta; Biliverdin-IX-beta; 5-Hydroxybenzimidazole; 12,18-Didecarboxysiroheme; Dihydro-heme d1; Heme d1; 5-Methoxybenzimidazole; 5-Methoxy-6-methylbenzimidazole

The pathway described above: Porphyrin metabolism - Vigna umbellata (ricebean)
KEGG pathway vum00860
Class: Metabolism > Metabolism of cofactors and vitamins

Porphyrins are a group of chemical compounds with the backbone ring structure consisting of four linked pyrrole units. Metal complexes of porphyrins, as well as those of corrinoids with the one-carbon shorter ring structure, play important biological roles. They include iron-containing heme, magnesium-containing chlorophyll, nickel-containing coenzyme F430 and cobalt-containing cobamide (such as vitamin B12 coenzyme) as shown in this map.

## Modules complete in this genome
- Heme biosynthesis, plants and bacteria, glutamate => heme (M00121)

## Related pathways
- Purine metabolism; Alanine, aspartate and glutamate metabolism; Glycine, serine and threonine metabolism; Riboflavin metabolism
